Organism: Serinus canaria. Proteins placed by automatic annotation (unreviewed entries).

Sub-pathway: IMP from AMP
Step 1 of 1: AMP deaminase (EC 3.5.4.6). Genes: AMPD2 (A0A8C9KQX6), AMPD3 (A0A8C9MZZ6), AMPD1 (A0A8C9NEV1)
  AMP + H2O + H(+) = IMP + NH4(+) [RHEA:14777]

Sub-pathway: IMP from hypoxanthine
Step 1 of 1: hypoxanthine phosphoribosyltransferase (EC 2.4.2.8). Genes: PRTFDC1 (A0A8C9N638)
  IMP + diphosphate = hypoxanthine + 5-phospho-alpha-D-ribose 1-diphosphate [RHEA:17973]
Step 1 of 1: hypoxanthine phosphoribosyltransferase (EC 2.4.2.8). Genes: HPRT1 (A0A8C9N6U6)
  IMP + diphosphate = hypoxanthine + 5-phospho-alpha-D-ribose 1-diphosphate [RHEA:17973]
  GMP + diphosphate = guanine + 5-phospho-alpha-D-ribose 1-diphosphate [RHEA:25424]
Step 1 of 1: hypoxanthine phosphoribosyltransferase (EC 2.4.2.8). Genes: LOC103816789 (A0A8C9MK74), HPRT1 (A0A8C9N8X8)
  GMP + diphosphate = guanine + 5-phospho-alpha-D-ribose 1-diphosphate [RHEA:25424]
  IMP + diphosphate = hypoxanthine + 5-phospho-alpha-D-ribose 1-diphosphate [RHEA:17973]

Pathway: IMP biosynthesis via salvage pathway (purine metabolism) in Serinus canaria.
